Propanoate degradation in Vibrio ouci

Class: Organic acid metabolism. Proteins placed by automatic annotation (unreviewed entries).

Member: aconitate hydratase (EC 4.2.1.3); 2-methylisocitrate dehydratase (EC 4.2.1.99). Genes: acnB (ELS82_14115, A0A4Y8WDQ4)
  citrate = D-threo-isocitrate [RHEA:10336]
  (2S,3R)-3-hydroxybutane-1,2,3-tricarboxylate = 2-methyl-cis-aconitate + H2O [RHEA:17941]
Member: methylisocitrate lyase (EC 4.1.3.30). Genes: prpB (ELS82_15880, A0A4Y8WCQ5)
  (2S,3R)-3-hydroxybutane-1,2,3-tricarboxylate = pyruvate + succinate [RHEA:16809]
